ecModel_batch (Yeast-Species-GEMs, ec_Tetrapisispora_blattae_GEM): Phenylalanine metabolism
Organism: Henningerozyma blattae
24 reactions and 9 genes.

reaction | equation | compartment | EC | gene rule | PMID
r_0172: aldehyde dehydrogenase (3-aminopropanal, NAD) | 3-aminopropanal + H2O + NAD → beta-alanine + 2 H+ + NADH | cytoplasm | 1.2.1.3 | HFD1 [I2H8M2_TETBL] or ALD2 [YMR170C] | -
r_2116: acetaldehyde dehydrogenase | acetaldehyde + H2O + NAD → acetate + H+ + NADH | cytoplasm | 1.2.1.3 | HFD1 [I2H8M2_TETBL] or ALD2 [YMR170C] or ALD5 [I2H5S2_TETBL] or ALD4 [YOR374W] | -
r_0018: 2-aminoadipate transaminase | 2-oxoadipic acid + L-glutamate → 2-oxoglutarate + L-2-aminoadipate | cytoplasm | 2.6.1.39, 2.6.1.57, 2.6.1.7 | YER152C [I2GZS2_TETBL] | -
r_0018_REV: 2-aminoadipate transaminase (reversible) | 2-oxoglutarate + L-2-aminoadipate → 2-oxoadipic acid + L-glutamate | cytoplasm | 2.6.1.39, 2.6.1.57, 2.6.1.7 | YER152C [I2GZS2_TETBL] | -
arm_r_0216_REV: aspartate transaminase (reversible) (arm) | L-glutamate + oxaloacetate → pmet_r_0216_REV | cytoplasm | - | AAT2 [I2H048_TETBL] or AAT1 [I2H8S6_TETBL] | -
r_0216_REVNo1: aspartate transaminase (reversible) (No1) | 4.8393e-07 prot_I2H048 + pmet_r_0216_REV → 2-oxoglutarate + L-aspartate | cytoplasm | - | AAT2 [I2H048_TETBL] | -
arm_r_0216: aspartate transaminase (arm) | 2-oxoglutarate + L-aspartate → pmet_r_0216 | cytoplasm | - | AAT2 [I2H048_TETBL] or AAT1 [I2H8S6_TETBL] | -
r_0216No1: aspartate transaminase (No1) | pmet_r_0216 + 8.6266e-07 prot_I2H048 → L-glutamate + oxaloacetate | cytoplasm | - | AAT2 [I2H048_TETBL] | -
r_0216No2: aspartate transaminase (No2) | pmet_r_0216 + 8.6266e-07 prot_I2H8S6 → L-glutamate + oxaloacetate | cytoplasm | - | AAT1 [I2H8S6_TETBL] | -
r_0681No1: L-erythro-4-hydroxyglutamate:2-oxoglutarate aminotransferase (No1) | 2-oxoglutarate + erythro-4-hydroxy-L-glutamic acid + 8.6266e-07 prot_I2H048 → 4-hydroxy-2-oxoglutarate + L-glutamate | cytoplasm | - | AAT2 [I2H048_TETBL] | -
r_0216_REVNo2: aspartate transaminase (reversible) (No2) | 4.8393e-07 prot_I2H8S6 + pmet_r_0216_REV → 2-oxoglutarate + L-aspartate | cytoplasm | - | AAT1 [I2H8S6_TETBL] | -
r_0185: aldehyde dehydrogenase (phenylacetaldehyde, NAD) | H2O + NAD + phenylacetaldehyde → 2 H+ + NADH + phenylacetic acid | cytoplasm | 1.2.1.3 | ALD2 [YMR170C] | -
r_0854: phenylpyruvate decarboxylase | H+ + keto-phenylpyruvate → carbon dioxide + phenylacetaldehyde | cytoplasm | 4.1.1.43 | ARO10 [I2GWD2_TETBL] | -
r_2117: phenylalanine transaminase | L-phenylalanine + pyruvate → keto-phenylpyruvate + L-alanine | cytoplasm | 2.6.1.57, 2.6.1.7 | ARO9 [I2GXU0_TETBL] | -
r_2118: tryptophan transaminase | keto-phenylpyruvate + L-tryptophan → indole-3-pyruvate + L-phenylalanine | cytoplasm | 2.6.1.57, 2.6.1.7 | ARO9 [I2GXU0_TETBL] | -
r_2117_REV: phenylalanine transaminase (reversible) | keto-phenylpyruvate + L-alanine → L-phenylalanine + pyruvate | cytoplasm | 2.6.1.57, 2.6.1.7 | ARO9 [I2GXU0_TETBL] | -
r_2119_REV: tyrosine transaminase (reversible) | L-tyrosine + pyruvate → 3-(4-hydroxyphenyl)pyruvate + L-alanine | cytoplasm | 2.6.1.57, 2.6.1.7 | ARO9 [I2GXU0_TETBL] | -
r_2119: tyrosine transaminase | 3-(4-hydroxyphenyl)pyruvate + L-alanine → L-tyrosine + pyruvate | cytoplasm | 2.6.1.57, 2.6.1.7 | ARO9 [I2GXU0_TETBL] | -
r_0217No1: aspartate transaminase (No1) | L-glutamate [mitochondrion] + oxaloacetate [mitochondrion] + 4.8393e-07 prot_I2H8S6 [cytoplasm] → 2-oxoglutarate [mitochondrion] + L-aspartate [mitochondrion] | several | - | AAT1 [I2H8S6_TETBL] | -
r_0682No1: L-erythro-4-hydroxyglutamate:2-oxoglutarate aminotransferase (No1) | 2-oxoglutarate [mitochondrion] + erythro-4-hydroxy-L-glutamic acid [mitochondrion] + 8.6266e-07 prot_I2H8S6 [cytoplasm] → 4-hydroxy-2-oxoglutarate [mitochondrion] + L-glutamate [mitochondrion] | several | - | AAT1 [I2H8S6_TETBL] | -
r_0218No1: aspartate transaminase (No1) | 2-oxoglutarate [peroxisome] + L-aspartate [peroxisome] + 8.6266e-07 prot_I2H048 [cytoplasm] → L-glutamate [peroxisome] + oxaloacetate [peroxisome] | several | - | AAT2 [I2H048_TETBL] | -
r_1065No1: tyrosine transaminase (No1) | 3-(4-hydroxyphenyl)pyruvate [peroxisome] + L-glutamate [peroxisome] + 1.9841e-05 prot_I2H048 [cytoplasm] → 2-oxoglutarate [peroxisome] + L-tyrosine [peroxisome] | several | - | AAT2 [I2H048_TETBL] | -
r_0683No1: L-erythro-4-hydroxyglutamate:2-oxoglutarate aminotransferase (No1) | 2-oxoglutarate [peroxisome] + erythro-4-hydroxy-L-glutamic acid [peroxisome] + 8.6266e-07 prot_I2H048 [cytoplasm] → 4-hydroxy-2-oxoglutarate [peroxisome] + L-glutamate [peroxisome] | several | - | AAT2 [I2H048_TETBL] | -
r_0218_REVNo1: aspartate transaminase (reversible) (No1) | L-glutamate [peroxisome] + oxaloacetate [peroxisome] + 4.8393e-07 prot_I2H048 [cytoplasm] → 2-oxoglutarate [peroxisome] + L-aspartate [peroxisome] | several | - | AAT2 [I2H048_TETBL] | -